(R)-mevalonate biosynthesis in Machaerirhynchus nigripectus

Class: Metabolic intermediate biosynthesis. Proteins placed by automatic annotation (unreviewed entries).

Sub-pathway: (R)-mevalonate from acetyl-CoA
Step 2 of 3: hydroxymethylglutaryl-CoA synthase (EC 2.3.3.10). Genes: Hmgcs2 (MACNIG_R10647, A0A7K6IHN6), Hmgcs1 (MACNIG_R11684, A0A7K6JK76)
  acetoacetyl-CoA + acetyl-CoA + H2O = (3S)-3-hydroxy-3-methylglutaryl-CoA + CoA + H(+) [RHEA:10188]
Step 3 of 3: hydroxymethylglutaryl-CoA reductase (NADPH) (EC 1.1.1.34). Genes: Hmgcr (MACNIG_R11682, A0A7K6JAU8)
  (R)-mevalonate + 2 NADP(+) + CoA = (3S)-3-hydroxy-3-methylglutaryl-CoA + 2 NADPH + 2 H(+) [RHEA:15989]
